3',5'-cyclic AMP degradation in Pachycephala philippinensis

Class: Purine metabolism. Proteins placed by automatic annotation (unreviewed entries).

Sub-pathway: AMP from 3',5'-cyclic AMP
Step 1 of 1: 3',5'-cyclic-AMP phosphodiesterase (EC 3.1.4.53). Genes: Pde4d_0 (PACPHI_R02409, A0A7K9P3Y8), Pde4d_1 (PACPHI_R08057, A0A7K9Q3A3)
  3',5'-cyclic AMP + H2O = AMP + H(+) [RHEA:25277]
